Organism: Cardamine hirsuta
Source: MapMan bin assignment (PLAZA 5.0)

Genes assigned to this bin (5):
CARHR008530 CARHR030280 CARHR129030 CARHR133690 CARHR227230

MapMan bin: Chromatin organisation > post-translational histone modification > histone lysine methylation > JmjC group histone demethylase activities > histone demethylase (PKDM7)
Identifier: 12.3.3.8.4
Parent bin: Chromatin organisation > post-translational histone modification > histone lysine methylation > JmjC group histone demethylase activities
